Pathway: Bacterial secretion system - Salinivibrio sp. YCSC6
KEGG pathway saly03070
Organism: Salinivibrio sp. YCSC6 (Prokaryotes > Bacteria > other Gammaproteobacteria > Salinivibrio)
Derived from the reference map by orthology, which does not show that the pathway is active here.
Class: Environmental Information Processing > Membrane transport

Gram-negative bacteria secrete a wide range of proteins whose functions include biogenesis of organelles, such as pilli and flagella, nutrient acquisition, virulence, and efflux of drugs and other toxins. Six distinct secretion systems have been shown to mediate protein export through the inner and outer membranes of Gram-negative bacteria. These pathways are highly conserved throughout the Gram-negative bacterial species. In Gram-positive bacteria, secreted proteins are commonly translocated across the single membrane by the Sec pathway or the two-arginine (Tat) pathway.

Genes:
* tolC (E8E00_01605): outer membrane channel protein TolC [K12340]
* gspD (E8E00_00440): type II secretion system protein GspD [K02453]
* gspC (E8E00_00435): type II secretion system protein GspC [K02452]
* gspF (E8E00_00450): type II secretion system protein GspF [K02455]
* gspG (E8E00_00455): type II secretion system protein GspG [K02456]
* gspH (E8E00_00460): type II secretion system protein GspH [K02457]
* gspI (E8E00_00465): type II secretion system protein GspI [K02458]
* gspJ (E8E00_00470): type II secretion system protein GspJ [K02459]
* E8E00_00475: general secretion pathway protein GspK [K02460]
* gspL (E8E00_00480): type II secretion system protein GspL [K02461]
* E8E00_00485: type II secretion system protein M [K02462]
* gspE (E8E00_00445): type II secretion system protein GspE [K02454; EC 7.4.2.8]
* secD (E8E00_02695): protein translocase subunit SecD [K03072]
* secD (E8E00_11265): protein translocase subunit SecD [K03072]
* secF (E8E00_11270): protein translocase subunit SecF [K03074]
* secF (E8E00_02700): protein translocase subunit SecF [K03074]
* secE (E8E00_00615): preprotein translocase subunit SecE [K03073]
* secG (E8E00_02090): preprotein translocase subunit SecG [K03075]
* secY (E8E00_12105): preprotein translocase subunit SecY [K03076]
* yajC (E8E00_02690): preprotein translocase subunit YajC [K03210]
* yidC (E8E00_13820): membrane protein insertase YidC [K03217]
* secA (E8E00_11420): preprotein translocase subunit SecA [K03070; EC 7.4.2.8]
* ftsY (E8E00_13230): signal recognition particle-docking protein FtsY [K03110]
* secB (E8E00_12645): protein-export chaperone SecB [K03071]
* E8E00_10545: signal recognition particle protein [K03106; EC 3.6.5.4]
* tatA (E8E00_13425): twin-arginine translocase subunit TatA [K03116]
* tatB (E8E00_13420): Sec-independent protein translocase subunit TatB [K03117]
* tatC (E8E00_13415): twin-arginine translocase subunit TatC [K03118]
* tssI (E8E00_17055): type VI secretion system tip protein VgrG [K11904]
* tssI (E8E00_16165): type VI secretion system tip protein VgrG [K11904]
* tssI (E8E00_16120): type VI secretion system tip protein VgrG [K11904]
* E8E00_17050: Hcp family type VI secretion system effector [K11903]
* E8E00_16160: Hcp family type VI secretion system effector [K11903]
* E8E00_16115: Hcp family type VI secretion system effector [K11903]
* tssJ (E8E00_17005): type VI secretion system lipoprotein TssJ [K11906]
* tssM (E8E00_17040): type VI secretion system membrane subunit TssM [K11891]
* E8E00_17015: DotU family type IV/VI secretion system protein [K11892]
* tssH (E8E00_17020): type VI secretion system ATPase TssH [K11907]
